MapMan bin: RNA processing > RNA surveillance > exosome complex > associated co-factor activities > SUPERKILLER (SKI) regulation complex > component SKI3
Species: Schrenkiella parvula
Database: MapMan bin assignment (PLAZA 5.0)
Identifier: 16.4.1.2.6.2
Parent bin: RNA processing > RNA surveillance > exosome complex > associated co-factor activities > SUPERKILLER (SKI) regulation complex

Genes assigned to this bin (1):
- Sp5g31790
